Purine nucleoside salvage in Perkinsus chesapeaki

Class: Purine metabolism. Proteins placed by automatic annotation (unreviewed entries).

Member: adenosine deaminase (EC 3.5.4.4). Genes: FOL47_003871 (A0A7J6M5T1)
  adenosine + H2O + H(+) = inosine + NH4(+) [RHEA:24408]
Other members. Genes: FOL47_001259 (A0A7J6KTY3)
